Urate degradation in Thielaviopsis punctulata

Class: Purine metabolism. Proteins placed by automatic annotation (unreviewed entries).

Sub-pathway: (S)-allantoin from urate
Step 1 of 3: factor independent urate hydroxylase (EC 1.7.3.3). Genes: TD95_000101 (A0A0F4Z6S2)
  urate + O2 + H2O = 5-hydroxyisourate + H2O2 [RHEA:21368]
